D-erythroascorbate biosynthesis in Aspergillus vadensis CBS 113365

Class: Cofactor biosynthesis. Proteins placed by automatic annotation (unreviewed entries).

Sub-pathway: dehydro-D-arabinono-1,4-lactone from D-arabinose
Step 2 of 2: D-arabinono-1,4-lactone oxidase (EC 1.1.3.37). Genes: BO88DRAFT_63499 (A0A319B7D9)
  D-arabinono-1,4-lactone + O2 = dehydro-D-arabinono-1,4-lactone + H2O2 + H(+) [RHEA:23756]
